Organism: Okeania hirsuta. Proteins placed by automatic annotation (unreviewed entries).

Sub-pathway: GMP from XMP (L-Gln route)
Step 1 of 1: GMP synthase (glutamine-hydrolyzing) (EC 6.3.5.2). Genes: guaA (D5R40_15880, A0A3N6NTV3)
  XMP + L-glutamine + ATP + H2O = GMP + L-glutamate + AMP + diphosphate + 2 H(+) [RHEA:11680]

Pathway: GMP biosynthesis (purine metabolism) in Okeania hirsuta.
